CTP biosynthesis via de novo pathway in Dissoconium aciculare CBS 342.82

Class: Pyrimidine metabolism. Proteins placed by automatic annotation (unreviewed entries).

Sub-pathway: CTP from UDP
Step 2 of 2: CTP synthase (glutamine hydrolyzing) (EC 6.3.4.2). Genes: K489DRAFT_381323 (A0A6J3M4W5), K489DRAFT_296975 (A0A6J3M5R1)
  UTP + L-glutamine + ATP + H2O = CTP + L-glutamate + ADP + phosphate + 2 H(+) [RHEA:26426]

Not placed at a step:
Other members. Genes: K489DRAFT_410270 (A0A6J3M5R6)
